XMP biosynthesis via salvage pathway in Xenorhabdus koppenhoeferi

Class: Purine metabolism. Proteins placed by automatic annotation (unreviewed entries).

Sub-pathway: XMP from xanthine
Step 1 of 1: xanthine phosphoribosyltransferase (EC 2.4.2.22); hypoxanthine phosphoribosyltransferase (EC 2.4.2.8). Genes: gpt (SAMN05421784_12227, A0A1I7INV2)
  XMP + diphosphate = xanthine + 5-phospho-alpha-D-ribose 1-diphosphate [RHEA:10800]
  IMP + diphosphate = hypoxanthine + 5-phospho-alpha-D-ribose 1-diphosphate [RHEA:17973]
  GMP + diphosphate = guanine + 5-phospho-alpha-D-ribose 1-diphosphate [RHEA:25424]
